Xam_rpfCGH_CSM_DEGs_workspace (davidoctaviobotero/Xpm_metabolic_model): Glycine, serine and threonine metabolism
Organism: Xanthomonas phaseoli pv. manihotis str. CIO151
7 reactions and 10 genes.
The model file names no subsystems; reactions are grouped by the subsystem or pathway that their identifiers have in BiGG, VMH, KEGG or MetaCyc, so a group may be only a fragment of its pathway.

1. Betaine-aldehyde dehydrogenase, EC 1.2.1.8
   NAD+ + H2O + Betaine aldehyde => 2 H+ + NADH + Glycine betaine  (cytosol)
   Genes: 1185660.4.peg.752

2. Glycine-cleavage complex, EC 1.4.4.2
   Glycine + Lipoylprotein S2X => CO2 + S Aminomethyldihydrolipoylprotein CH6NS2X  (cytosol)
   Genes: 1185660.4.peg.3027

3. Glycerate dehydrogenase, mitochondrial, EC 1.1.1.26, 1.1.1.29, 1.1.1.81
   H+ + NADH + Hydroxypyruvate => NAD+ + (R)-Glycerate  (cytosol)
   Genes: 1185660.4.peg.2631 or 1185660.4.peg.2631 or 1185660.4.peg.2631

4. Phosphoserine aminotransferase, EC 2.6.1.52
   2-Oxoglutarate + O-Phospho-L-serine <=> L-Glutamate + 3-Phosphohydroxypyruvate  (cytosol)
   Genes: 1185660.4.peg.1509

5. Phosphoserine phosphatase, EC 3.1.3.3
   H2O + O-Phospho-L-serine => Phosphate + L-Serine  (cytosol)
   Genes: 1185660.4.peg.2954 or (1185660.4.peg.455 or 1185660.4.peg.1624)

6. L-cysteine, EC 4.2.1.22, 4.4.1.1
   H+ + L-Serine + Hydrogen sulfide <=> H2O + L-Cysteine  (cytosol)
   Genes: 1185660.4.peg.4405 or 1185660.4.peg.3491

7. L-threonine 3-dehydrogenase, mitochondrial, EC 1.1.1.103
   H+ + NADH + L-2-Amino-3-oxobutanoate <=> NAD+ + L-Threonine  (cytosol)
   Genes: 1185660.4.peg.1051 or 1185660.4.peg.1051

Genes: 1185660.4.peg.752, 1185660.4.peg.4405, 1185660.4.peg.3491, 1185660.4.peg.3027, 1185660.4.peg.2631, 1185660.4.peg.1509, 1185660.4.peg.2954, 1185660.4.peg.455, 1185660.4.peg.1624, 1185660.4.peg.1051